Glycine, serine and threonine metabolism - Mycolicibacterium alvei
KEGG pathway malv00260
Organism: Mycolicibacterium alvei (Prokaryotes > Bacteria > Actinomycetota > Mycolicibacterium)
Genes are placed on KEGG's reference pathway by orthology. The organism may not use every step.
Only part of this genome's gene assignments is listed here.
Class: Metabolism > Amino acid metabolism

## Threonine biosynthesis, aspartate => homoserine => threonine (module M00018, complete in this genome)
Step 1: L-Aspartate => 4-Phospho-L-aspartate. ATP + L-Aspartate <=> ADP + 4-Phospho-L-aspartate (R00480, EC 2.7.2.4). Catalysed by aspartate kinase: ask (MALV_39850).
Step 2: 4-Phospho-L-aspartate => L-Aspartate 4-semialdehyde. L-Aspartate 4-semialdehyde + Orthophosphate + NADP+ <=> 4-Phospho-L-aspartate + NADPH + H+ (R02291, EC 1.2.1.11). Catalysed by aspartate-semialdehyde dehydrogenase: asd (MALV_39860).
Step 3: L-Aspartate 4-semialdehyde <=> L-Homoserine. L-Homoserine + NAD+ <=> L-Aspartate 4-semialdehyde + NADH + H+ (R01773, EC 1.1.1.3). Catalysed by homoserine dehydrogenase: MALV_50910. Alternatively: L-Homoserine + NADP+ <=> L-Aspartate 4-semialdehyde + NADPH + H+ (R01775, EC 1.1.1.3). Catalysed by homoserine dehydrogenase: MALV_50910.
Step 4: L-Homoserine => O-Phospho-L-homoserine. ATP + L-Homoserine <=> ADP + O-Phospho-L-homoserine (R01771, EC 2.7.1.39). Catalysed by homoserine kinase: thrB (MALV_50930).
Step 5: O-Phospho-L-homoserine => L-Threonine. O-Phospho-L-homoserine + H2O <=> L-Threonine + Orthophosphate (R01466, EC 4.2.3.1). Catalysed by threonine synthase: thrC (MALV_50920).

## Ectoine biosynthesis, aspartate => ectoine (module M00033, complete in this genome)
Step 1: L-Aspartate => 4-Phospho-L-aspartate. Reaction R00480 (ask), as in step 1 of module M00018.
Step 2: 4-Phospho-L-aspartate => L-Aspartate 4-semialdehyde. Reaction R02291 (asd), as in step 2 of module M00018.
Step 3: L-Aspartate 4-semialdehyde => L-2,4-Diaminobutanoate. L-Glutamate + L-Aspartate 4-semialdehyde <=> 2-Oxoglutarate + L-2,4-Diaminobutanoate (R06977, EC 2.6.1.76). Catalysed by diaminobutyrate-2-oxoglutarate transaminase: ectB (MALV_03880).
Step 4: L-2,4-Diaminobutanoate => N(gamma)-Acetyldiaminobutyrate. L-2,4-Diaminobutanoate + Acetyl-CoA <=> N(gamma)-Acetyldiaminobutyrate + CoA (R06978, EC 2.3.1.178). Catalysed by L-2,4-diaminobutyric acid acetyltransferase: ectA (MALV_03870).
Step 5: N(gamma)-Acetyldiaminobutyrate => Ectoine. N(gamma)-Acetyldiaminobutyrate <=> H2O + Ectoine (R06979, EC 4.2.1.108). Catalysed by L-ectoine synthase: ectC (MALV_03890).

## Serine biosynthesis, glycerate-3P => serine (module M00020, complete in this genome)
Step 1: 3-Phospho-D-glycerate <=> 3-Phosphonooxypyruvate. 3-Phospho-D-glycerate + NAD+ <=> 3-Phosphonooxypyruvate + NADH + H+ (R01513, EC 1.1.1.95). Catalysed by D-3-phosphoglycerate dehydrogenase / 2-oxoglutarate reductase: serA_1 (MALV_15780).
Step 2: 3-Phosphonooxypyruvate <=> O-Phospho-L-serine. O-Phospho-L-serine + 2-Oxoglutarate <=> 3-Phosphonooxypyruvate + L-Glutamate (R04173, EC 2.6.1.52). Catalysed by phosphoserine aminotransferase: serC (MALV_44940).
Step 3: O-Phospho-L-serine => L-Serine. O-Phospho-L-serine + H2O <=> L-Serine + Orthophosphate (R00582, EC 3.1.3.3). Catalysed by phosphoserine phosphatase: serB (MALV_16260).

## Glycine cleavage system (module M00621, complete in this genome)
Step 1: Glycine + Lipoylprotein <=> [Protein]-S8-aminomethyldihydrolipoyllysine + CO2 (R03425, EC 1.4.4.2). Catalysed by glycine cleavage system P protein (glycine dehydrogenase): gcvP (MALV_06060).
Step 2: [Protein]-S8-aminomethyldihydrolipoyllysine + Tetrahydrofolate <=> Dihydrolipoylprotein + 5,10-Methylenetetrahydrofolate + Ammonia (R04125, EC 2.1.2.10). Catalysed by glycine cleavage system T protein (aminomethyltransferase): gcvT (MALV_02780).
Step 3: Dihydrolipoylprotein => Lipoylprotein. Dihydrolipoylprotein + NAD+ <=> Lipoylprotein + NADH + H+ (R03815, EC 1.8.1.4). Catalysed by dihydrolipoyl dehydrogenase: lpdA (MALV_27780), MALV_28190.
Step 4: From the substrate of step 2: Glycine + Tetrahydrofolate => Ammonia + 5,10-Methylenetetrahydrofolate. Glycine + Tetrahydrofolate + NAD+ <=> 5,10-Methylenetetrahydrofolate + Ammonia + CO2 + NADH + H+ (R01221, EC 1.4.1.27). Catalysed by glycine cleavage system P protein (glycine dehydrogenase): gcvP; dihydrolipoyl dehydrogenase: lpdA, MALV_28190; glycine cleavage system T protein (aminomethyltransferase): gcvT; glycine cleavage system H protein: gcvH (MALV_06010).

## Cysteine biosynthesis, homocysteine + serine => cysteine (module M00338, complete in this genome)
Step 1: L-Serine + L-Homocysteine => L-Cystathionine. L-Serine + L-Homocysteine <=> L-Cystathionine + H2O (R01290, EC 4.2.1.22). Catalysed by cystathionine beta-synthase: MALV_48130.
Step 2: L-Cystathionine <=> L-Cysteine. L-Cystathionine + H2O <=> L-Cysteine + Ammonia + 2-Oxobutanoate (R01001, EC 4.4.1.1). Catalysed by cystathionine gamma-lyase: MALV_15620.

## Further reactions
- Glycine <=> L-Serine. 5,10-Methylenetetrahydrofolate + Glycine + H2O <=> Tetrahydrofolate + L-Serine (R00945, EC 2.1.2.1). Catalysed by glycine hydroxymethyltransferase: glyA (MALV_48330).
- L-Serine => Pyruvate. L-Serine <=> Pyruvate + Ammonia (R00220, EC 4.3.1.19). Catalysed by threonine dehydratase: MALV_06850, ilvA (MALV_09590).
- Betaine aldehyde => Betaine. Betaine aldehyde + NAD+ + H2O <=> Betaine + NADH + 2 H+ (R02565, EC 1.2.1.8). Catalysed by betaine-aldehyde dehydrogenase: MALV_20860.
- Betaine aldehyde => Betaine. Betaine aldehyde + NADP+ + H2O <=> Betaine + NADPH + 2 H+ (R02566, EC 1.2.1.8). Catalysed by betaine-aldehyde dehydrogenase: MALV_20860.
- Ectoine => 5-Hydroxyectoine. Ectoine + 2-Oxoglutarate + Oxygen <=> 5-Hydroxyectoine + Succinate + CO2 (R08050, EC 1.14.11.55). Catalysed by ectoine hydroxylase: thpD (MALV_03900).
- L-Threonine <=> Glycine. L-Threonine <=> Glycine + Acetaldehyde (R00751, EC 4.1.2.48). Catalysed by threonine aldolase: ltaE (MALV_01300).
- Aminoacetone => Methylglyoxal. Aminoacetone + H2O + Oxygen <=> Methylglyoxal + Ammonia + Hydrogen peroxide (R02529, EC 1.4.3.21, 1.4.3.4). Catalysed by monoamine oxidase: MALV_05500, MALV_05510, MALV_18460; primary-amine oxidase: MALV_04300.
- Glycine <=> L-Allothreonine. L-Allothreonine <=> Glycine + Acetaldehyde (R06171, EC 4.1.2.48). Catalysed by threonine aldolase: ltaE.
- L-Threonine => 2-Oxobutanoate. L-Threonine <=> 2-Oxobutanoate + Ammonia (R00996, EC 4.3.1.19). Catalysed by threonine dehydratase: MALV_06850, ilvA.
- L-Serine => L-Cysteine. L-Serine + Hydrogen sulfide <=> L-Cysteine + H2O (R00891, EC 4.2.1.22). Catalysed by cystathionine beta-synthase: MALV_48130.
- L-Serine => Phosphatidylserine. CDP-diacylglycerol + L-Serine <=> CMP + Phosphatidylserine (R01800, EC 2.7.8.8). Catalysed by CDP-diacylglycerol---serine O-phosphatidyltransferase: MALV_28620.
- L-Serine => L-Tryptophan. L-Serine + Indoleglycerol phosphate <=> L-Tryptophan + D-Glyceraldehyde 3-phosphate + H2O (R02722, EC 4.2.1.20). Catalysed by tryptophan synthase alpha chain: trpA (MALV_09200); tryptophan synthase beta chain: trpB (MALV_09210); tryptophan synthase beta chain: MALV_08580.
- D-Glycerate => 2-Phospho-D-glycerate. D-Glycerate + ATP <=> 2-Phospho-D-glycerate + ADP (R08572, EC 2.7.1.165). Catalysed by glycerate 2-kinase: MALV_14740.
- 2-Phospho-D-glycerate <=> 3-Phospho-D-glycerate (R01518, EC 5.4.2.11). Catalysed by 2,3-bisphosphoglycerate-dependent phosphoglycerate mutase: gpmA (MALV_27510).

## Modules complete in this genome
- Serine biosynthesis, glycerate-3P => serine (M00020)
- Ectoine biosynthesis, aspartate => ectoine (M00033)
- Cysteine biosynthesis, homocysteine + serine => cysteine (M00338)
- Threonine biosynthesis, aspartate => homoserine => threonine (M00018)
- Glycine cleavage system (M00621)
